# Autophagy - other - Aegilops tauschii (wheat D)
KEGG pathway ats04136
Organism: Aegilops tauschii (wheat D) (Eukaryotes > Plants > Monocots > Grass family)
Derived from the reference map by orthology, which does not show that the pathway is active here.
Class: Cellular Processes > Transport and catabolism

Interactions and regulation (reference wiring, genes placed by orthology):
- 109780879 [RAPTOR] binds 109783936 [MTOR].
- 109783936 [MTOR] binds 109762231 [MLST8].
- The complex of 109780879 [RAPTOR] + 109783936 [MTOR] + 109762231 [MLST8] inhibits the complex of 109769705 [ULK2] + 109740566 [ATG13]/109752650 [ATG13]/109753275 [ATG13] + 109745579 [ATG11] + 109782257 [ATG101] by phosphorylation.
- The complex of 109780879 [RAPTOR] + 109783936 [MTOR] + 109762231 [MLST8] activates 109774114 [IGBP1].
- 109774114 [IGBP1] activates 109775911 [PPP2C] group (109775911 [PPP2C], 109771400 [PPP2C], 109770537 [PPP2C], 109771013 [PPP2C], 109733394 [PPP2C]).
- 109775911 [PPP2C] group inhibits the complex of 109769705 [ULK2] + 109740566 [ATG13]/109752650 [ATG13]/109753275 [ATG13] + 109745579 [ATG11] + 109782257 [ATG101] by dephosphorylation.
- 109769705 [ULK2] activates 109740566 [ATG13]/109752650 [ATG13]/109753275 [ATG13].
- 109740566 [ATG13]/109752650 [ATG13]/109753275 [ATG13] binds 109782257 [ATG101] and 109745579 [ATG11].
- 109745579 [ATG11] binds 109782257 [ATG101].
- 109774764 [PIK3C3] activates 1-Phosphatidyl-D-myo-inositol by phosphorylation.
- 109770357 [ATG10L] activates 109732200 [ATG12]/109741393 [ATG12]/109741401 [ATG12].
- 109781701 [ATG5]/109781702 [ATG5] binds 109732200 [ATG12]/109741393 [ATG12]/109741401 [ATG12].
- 109786490 [ATG16L1] binds the complex of 109732200 [ATG12]/109741393 [ATG12]/109741401 [ATG12] + 109781701 [ATG5]/109781702 [ATG5].
- The complex of 109786490 [ATG16L1] + 109732200 [ATG12]/109741393 [ATG12]/109741401 [ATG12] + 109781701 [ATG5]/109781702 [ATG5] indirectly activates 109777624 [GABARAP]/109762315 [GABARAP]/109787644 [GABARAP].
- The complex of 109786490 [ATG16L1] + 109732200 [ATG12]/109741393 [ATG12]/109741401 [ATG12] + 109781701 [ATG5]/109781702 [ATG5] activates 109786604 [ATG3]/109736649 [ATG3].
- 109786604 [ATG3]/109736649 [ATG3] activates 109777624 [GABARAP]/109762315 [GABARAP]/109787644 [GABARAP].
- 109764452 [ATG4] activates 109777624 [GABARAP]/109762315 [GABARAP]/109787644 [GABARAP].
- 109764452 [ATG4] inhibits the complex of 109777624 [GABARAP]/109762315 [GABARAP]/109787644 [GABARAP] + Phosphatidylethanolamine.
- 109771154 [ATG7] activates 109732200 [ATG12]/109741393 [ATG12]/109741401 [ATG12] and 109777624 [GABARAP]/109762315 [GABARAP]/109787644 [GABARAP].

Genes:
- 109780879: regulatory-associated protein of TOR 2 isoform X1 [K07204]
- 109783936: serine/threonine-protein kinase TOR isoform X1 [K07203; EC 2.7.11.1]
- 109762231: protein LST8 homolog [K08266]
- 109769705: serine/threonine-protein kinase ATG1c-like isoform X1 [K08269; EC 2.7.11.1]
- 109740566: autophagy-related protein 13a [K08331]
- 109752650: autophagy-related protein 13b [K08331]
- 109753275: autophagy-related protein 13a-like [K08331]
- 109782257: autophagy-related protein 101 isoform X1 [K19730]
- 109745579: autophagy-related protein 11 [K08330]
- 109774114: PP2A regulatory subunit TAP46 [K17606]
- 109775911: serine/threonine-protein phosphatase PP2A-3 catalytic subunit [K04382; EC 3.1.3.16]
- 109771400: serine/threonine-protein phosphatase PP2A-2 catalytic subunit-like [K04382; EC 3.1.3.16]
- 109770537: serine/threonine-protein phosphatase PP2A-2 catalytic subunit [K04382; EC 3.1.3.16]
- 109771013: serine/threonine-protein phosphatase PP2A-1 catalytic subunit [K04382; EC 3.1.3.16]
- 109733394: serine/threonine-protein phosphatase PP2A-4 catalytic subunit isoform X1 [K04382; EC 3.1.3.16]
- 109785376: autophagy-related protein 9 [K17907]
- 109746254: autophagy-related protein 2 [K17906]
- 109755763: autophagy-related protein 18b [K17908]
- 109760499: beclin-1-like protein [K08334]
- 109774764: phosphatidylinositol 3-kinase, root isoform [K00914; EC 2.7.1.137]
- 109749815: putative serine/threonine-protein kinase VPS15 [K08333; EC 2.7.11.1]
- 109732200: ubiquitin-like protein ATG12 [K08336]
- 109741393: ubiquitin-like protein ATG12 [K08336]
- 109741401: ubiquitin-like protein ATG12 [K08336]
- 109781701: autophagy protein 5-like [K08339]
- 109781702: autophagy protein 5-like [K08339]
- 109786490: LOW QUALITY PROTEIN: autophagy-related protein 16 [K17890]
- 109771154: ubiquitin-like modifier-activating enzyme atg7 [K08337]
- 109770357: ubiquitin-like-conjugating enzyme ATG10 isoform X1 [K17888]
- 109786604: autophagy-related protein 3-like [K08343]
- 109736649: autophagy-related protein 3 [K08343]
- 109777624: autophagy-related protein 8A [K08341]
- 109762315: autophagy-related protein 8C [K08341]
- 109787644: autophagy-related protein 8D [K08341]
- 109764452: cysteine protease ATG4B-like [K08342; EC 3.4.22.-]
